Organism: Allorhizobium ampelinum S4, genome GCF_000016285.1 (Alphaproteobacteria); 12 of 12 orthologous groups of one pathway present.

- ArgA, N-acetylglutamate synthase (COG1246; EC 2.3.1.1): AVI_RS08695 (WP_015916015.1, 161 aa), AVI_RS11335 (WP_234617737.1, 312 aa), AVI_RS18245 (WP_041698438.1, 184 aa)
- ArgJ, Glutamate N-acetyltransferase (ornithine transacetylase) (COG1364; EC 2.3.1.1;EC 2.3.1.35): AVI_RS15720 (WP_015917285.1, 413 aa)
- ArgB, N-acetylglutamate kinase (COG0548; EC 2.7.2.8): AVI_RS01900 (WP_015914753.1, 295 aa)
- ArgC, N-acetyl-gamma-glutamylphosphate reductase (COG0002; EC 1.2.1.38): AVI_RS06540 (WP_015915622.1, 310 aa)
- ArgD, Acetylornithine aminotransferase (COG0160; EC 2.6.1.11): AVI_RS19605 (WP_012653874.1, 470 aa), AVI_RS21635 (WP_012654269.1, 974 aa), AVI_RS28475 (WP_015918713.1, 426 aa)
- ArgD, Acetylornithine aminotransferase (COG4992; EC 2.6.1.11;EC 2.6.1.17): AVI_RS01960 (WP_015914765.1, 402 aa)
- ArgE, Acetylornithine deacetylase (COG0624; EC 3.5.1.16): AVI_RS01235 (WP_012654725.1, 462 aa), AVI_RS01930 (WP_015914759.1, 404 aa), AVI_RS13625 (WP_041698174.1, 417 aa), AVI_RS18850 (WP_012653726.1, 468 aa), AVI_RS20240 (WP_012654001.1, 376 aa), AVI_RS20370 (WP_012654026.1, 459 aa), AVI_RS26775 (WP_041699746.1, 431 aa), AVI_RS27640 (WP_015918556.1, 431 aa), AVI_RS27840 (WP_041700096.1, 416 aa)
- CarA, Carbamoylphosphate synthase small subunit (COG0505; EC 6.3.5.5): AVI_RS12305 (WP_015916653.1, 406 aa)
- CarB, Carbamoylphosphate synthase large subunit (COG0458; EC 6.3.5.5): AVI_RS12340 (WP_041698122.1, 1160 aa)
- ArgF, Ornithine carbamoyltransferase (COG0078; EC 2.1.3.3): AVI_RS01955 (WP_015914764.1, 305 aa)
- ArgG, Argininosuccinate synthase (COG0137; EC 6.3.4.5): AVI_RS13130 (WP_015916805.1, 409 aa), AVI_RS16460 (WP_015917426.1, 409 aa)
- ArgH, Argininosuccinate lyase (COG0165; EC 4.3.2.1): AVI_RS15875 (WP_015917312.1, 467 aa)

Pathway or system: Arginine biosynthesis.
